# Nucleotide metabolism > deoxynucleotides > biosynthesis > thymidylate synthase

Organism: Eragrostis curvula
Source: MapMan bin assignment (PLAZA 5.0)

Genes assigned to this bin (3):
- EJB05_09056
- EJB05_23592
- EJB05_46676

Identifier: 6.3.1.2
Parent bin: Nucleotide metabolism > deoxynucleotides > biosynthesis
